Methylglyoxal degradation in Anabaenopsis elenkinii CCIBt3563

Class: Secondary metabolite metabolism. Proteins placed by automatic annotation (unreviewed entries).

Sub-pathway: (R)-lactate from methylglyoxal
Step 1 of 2: lactoylglutathione lyase (EC 4.4.1.5). Genes: gloA (IM676_04855, A0A7S6RF41)
  (R)-S-lactoylglutathione = methylglyoxal + glutathione [RHEA:19069]
Step 2 of 2: hydroxyacylglutathione hydrolase (EC 3.1.2.6). Genes: gloB (IM676_01220, A0A7S6RDS9)
  an S-(2-hydroxyacyl)glutathione + H2O = a 2-hydroxy carboxylate + glutathione + H(+) [RHEA:21864]
